One subsystem of EMBL GEMs Desulfovibrio zosterae DSM 11974, a genome-scale metabolic model of Desulfovibrio zosterae DSM 11974: 10 reactions and 10 genes.
The model file names no subsystems; reactions are grouped by the subsystem or pathway that their identifiers have in BiGG, VMH, KEGG or MetaCyc, so a group may be only a fragment of its pathway.

1. Alkaline phosphatase  Dihydroneopterin, EC 3.1.3.1
   2-Amino-4-hydroxy-6-(erythro-1,2,3-trihydroxypropyl)dihydropteridine triphosphate + 3 H2O => Dihydroneopterin + 2 H+ + 3 Phosphate  (cytosol)
   Genes: WP_027722344.1 or WP_027722571.1

2. Glycolaldehyde dehydrogenase, EC 1.2.1.21
   Glycolaldehyde + H2O + Nicotinamide adenine dinucleotide => Glycolate + 2 H+ + Nicotinamide adenine dinucleotide - reduced  (cytosol)
   Genes: WP_027721879.1

3. 2-amino-4-hydroxy-6-hydroxymethyldihydropteridine diphosphokinase
   ATP + 2 Amino 4 hydroxy 6 hydroxymethyl 7 8 dihydropteridine => AMP + H+ + 2 Amino 4 hydroxy 6 hydroxymethyl 7 8 dihydropteridine diphosphate  (cytosol)
   Genes: WP_084147012.1

4. Dihydropteroate synthase, EC 2.5.1.15
   4-Aminobenzoate + 2 Amino 4 hydroxy 6 hydroxymethyl 7 8 dihydropteridine diphosphate => Dihydropteroate + Diphosphate  (cytosol)
   Genes: WP_027722614.1

5. Methylenetetrahydrofolate dehydrogenase (NADP), EC 1.5.1.5
   5,10-Methylenetetrahydrofolate + Nicotinamide adenine dinucleotide phosphate <=> 5,10-Methenyltetrahydrofolate + Nicotinamide adenine dinucleotide phosphate - reduced  (cytosol)
   Genes: WP_027720298.1

6. Methenyltetrahydrofolate cyclohydrolase, EC 3.5.4.9
   H2O + 5,10-Methenyltetrahydrofolate <=> 10-Formyltetrahydrofolate + H+  (cytosol)
   Genes: WP_027720298.1

7. Formyltetrahydrofolate deformylase, EC 3.5.1.10
   10-Formyltetrahydrofolate + H2O => Formate + H+ + 5,6,7,8-Tetrahydrofolate  (cytosol)
   Genes: WP_027721627.1

8. Tetrahydrofolate aminomethyltransferase, EC 2.1.2.10
   H2O + 5,10-Methenyltetrahydrofolate => 5-Formyltetrahydrofolate + H+  (cytosol)
   Genes: WP_027722350.1

9. 5 formethyltetrahydrofolate cyclo ligase, EC 6.3.3.2
   5-Formyltetrahydrofolate + ATP => ADP + 5,10-Methenyltetrahydrofolate + Phosphate  (cytosol)
   Genes: WP_027720697.1

10. 5 10 methylenetetrahydrofolatereductase  NADPH, EC 1.5.1.20
   2 H+ + 5,10-Methylenetetrahydrofolate + Nicotinamide adenine dinucleotide phosphate - reduced => 5-Methyltetrahydrofolate + Nicotinamide adenine dinucleotide phosphate  (cytosol)
   Genes: WP_027721250.1

Subsystem: Folate Metabolism